Motor proteins - Oryx dammah (scimitar-horned oryx)
KEGG pathway oda04814
Organism: Oryx dammah (scimitar-horned oryx) (Eukaryotes > Animals > Mammals > Artiodactyla)
The steps and any description are KEGG's general ones. This genome's genes are matched to them by orthology.
Class: Cellular Processes > Cell motility

[Genes]
* DCTN1 (120851233): dynactin subunit 1 isoform X1 [K04648]
* ACTB (120856263): actin, cytoplasmic 1 [K05692]
* ACTG1 (120866873): actin, cytoplasmic 2 [K05692]
* 120873725: actin, cytoplasmic 1-like [K05692]
* MYL1 (120854534): myosin light chain 1/3, skeletal muscle isoform isoform X1 [K05738]
* TNNC1 (120868360): troponin C, slow skeletal and cardiac muscles [K05865]
* 120851630: tubulin alpha-1A chain-like [K07374]
* 120854340: tubulin alpha-1A chain-like [K07374]
* 120854341: tubulin alpha-4A chain [K07374]
* TUBA8 (120857825): tubulin alpha-8 chain [K07374]
* 120858186: tubulin alpha-1B chain [K07374]
* 120858187: tubulin alpha-1A chain isoform X1 [K07374]
* 120858188: tubulin alpha-1C chain-like isoform X1 [K07374]
* 120859882: tubulin alpha-1C chain-like [K07374]
* 120861269: tubulin alpha-1A chain isoform X1 [K07374]
* 120861271: tubulin alpha-1C chain isoform X1 [K07374]
* TUBAL3 (120869479): tubulin alpha chain-like 3 [K07374]
* 120871336: tubulin alpha-3 chain [K07374]
* 120871340: tubulin alpha-3 chain-like [K07374]
* 120852227: tubulin beta chain [K07375]
* TUBB4A (120864876): tubulin beta-4A chain [K07375]
* TUBB1 (120869383): tubulin beta-1 chain [K07375]
* 120869964: tubulin beta-2A chain [K07375]
* 120869965: tubulin beta-2B chain [K07375]
* TUBB (120870506): tubulin beta chain [K07375]
* 120873331: tubulin beta-3 chain [K07375]
* TUBB6 (120881051): tubulin beta-6 chain [K07375]
* MYO3B (120854154): LOW QUALITY PROTEIN: myosin-IIIb [K08834; EC 2.7.11.1]
* MYO3A (120869291): myosin-IIIa [K08834; EC 2.7.11.1]
* TPM3 (120855773): tropomyosin alpha-3 chain isoform X1 [K09290]
* 120857762: tropomyosin alpha-3 chain-like [K09290]
* MYL2 (120871092): myosin regulatory light chain 2, ventricular/cardiac muscle isoform [K10351]
* MYH9 (120858577): myosin-9 isoform X1 [K10352]
* MYH10 (120865997): myosin-10 isoform X1 [K10352]
* MYH14 (120871942): myosin-14 isoform X1 [K10352]
* MYH11 (120875149): myosin-11 isoform X1 [K10352]
* ACTA1 (120865472): actin, alpha skeletal muscle [K10354]
* MYO1E (120853047): unconventional myosin-Ie [K10356]
* MYO1B (120854682): unconventional myosin-Ib isoform X1 [K10356]
* MYO1A (120857474): unconventional myosin-Ia [K10356]
* MYO1F (120864420): unconventional myosin-If isoform X1 [K10356]
* MYO1C (120866231): unconventional myosin-Ic isoform X1 [K10356]
* MYO1D (120866349): unconventional myosin-Id [K10356]
* MYO1H (120871183): unconventional myosin-Ih [K10356]
* MYO1G (120877484): unconventional myosin-Ig [K10356]
* MYO5A (120853004): unconventional myosin-Va isoform X1 [K10357]
* MYO5C (120853644): unconventional myosin-Vc [K10357]
* MYO5B (120880989): unconventional myosin-Vb isoform X1 [K10357]
* 120860419: unconventional myosin-VI isoform X1 [K10358]
* MYO6 (120862898): unconventional myosin-VI isoform X1 [K10358]
* MYO7A (120876821): unconventional myosin-VIIa [K10359]
* 120853514: unconventional myosin-IXa isoform X1 [K10360]
* 120860843: unconventional myosin-IXa-like isoform X1 [K10360]
* MYO9B (120864201): unconventional myosin-IXb isoform X1 [K10360]
* MYO15B (120866540): myosin XVB [K10361]
* MYO15A (120867389): unconventional myosin-XV [K10361]
* MYO18A (120866271): unconventional myosin-XVIIIa isoform X1 [K10362]
* MYO18B (120871213): unconventional myosin-XVIIIb isoform X1 [K10362]
* CAPZA1 (120856078): F-actin-capping protein subunit alpha-1 [K10364]
* CAPZA3 (120858910): F-actin-capping protein subunit alpha-3 [K10364]
* 120876419: F-actin-capping protein subunit alpha-1-like [K10364]
* CAPZA2 (120878209): F-actin-capping protein subunit alpha-2 [K10364]
* CAPZB (120854975): F-actin-capping protein subunit beta isoform X1 [K10365]
* TNNI1 (120880074): troponin I, slow skeletal muscle [K10371]
* TNNT1 (120871904): troponin T, slow skeletal muscle isoform X1 [K10372]
* TPM1 (120853067): tropomyosin alpha-1 chain isoform X1 [K10373]
* TPM2 (120879818): tropomyosin beta chain isoform X1 [K10374]
* TPM4 (120864185): tropomyosin alpha-4 chain isoform X1 [K10375]
* 120867101: tubulin gamma-1 chain [K10389]
* TUBG2 (120867102): tubulin gamma-2 chain [K10389]
* TUBD1 (120866443): tubulin delta chain isoform X1 [K10390]
* TUBE1 (120862487): tubulin epsilon chain [K10391]
* KIF1A (120856665): kinesin-like protein KIF1A isoform X1 [K10392]
* KIF1C (120866123): kinesin-like protein KIF1C isoform X1 [K10392]
* KIF1B (120880196): kinesin-like protein KIF1B isoform X1 [K10392]
* KIF2C (120856215): kinesin-like protein KIF2C isoform X1 [K10393]
* 120860304: kinesin-like protein KIF24 isoform X1 [K10393]
* 120866340: kinesin-like protein KIF24 isoform X1 [K10393]
* KIF2B (120866518): kinesin-like protein KIF2B [K10393]
* KIF2A (120879557): kinesin-like protein KIF2A isoform X1 [K10393]
* KIF3A (120864753): kinesin-like protein KIF3A isoform X1 [K10394]
* KIF4A (120882016): chromosome-associated kinesin KIF4A [K10395]
* KIF5C (120854774): kinesin heavy chain [K10396; EC 5.6.1.3]
* KIF5A (120857495): kinesin heavy chain isoform X1 [K10396; EC 5.6.1.3]
* KIF5B (120869020): kinesin-1 heavy chain isoform X1 [K10396; EC 5.6.1.3]
* KIF9 (120868181): kinesin-like protein KIF9 isoform X1 [K10397]
* KIF6 (120870160): kinesin-like protein KIF6 isoform X1 [K10397]
* KIF11 (120873696): kinesin-like protein KIF11 [K10398]
* KIF12 (120863514): kinesin-like protein KIF12 isoform X1 [K10399]
* KIF15 (120867697): kinesin-like protein KIF15 isoform X1 [K10400]
* KIF18A (120876041): kinesin-like protein KIF18A [K10401]
* KIF20A (120863614): kinesin-like protein KIF20A [K10402]
* KIF20B (120873805): kinesin-like protein KIF20B isoform X1 [K10402]
* KIF22 (120876726): kinesin-like protein KIF22 [K10403]
* KIF26A (120875679): kinesin-like protein KIF26A [K10404]
* KIF26B (120880313): kinesin-like protein KIF26B [K10404]
* KIFC1 (120869835): kinesin-like protein KIFC1 isoform X1 [K10405; EC 5.6.1.4]
* KIFC3 (120873125): kinesin-like protein KIFC3 isoform X1 [K10406]
* KIFC2 (120878711): kinesin-like protein KIFC2 isoform X1 [K10406]
* KLC4 (120870076): kinesin light chain 4 isoform X1 [K10407]
* KLC3 (120872305): kinesin light chain 3 [K10407]
* KLC2 (120874725): kinesin light chain 2 isoform X1 [K10407]
* KLC1 (120875142): kinesin light chain 1 isoform X1 [K10407]
* DNAH6 (120851520): dynein heavy chain 6, axonemal [K10408]
* DNAH7 (120854675): dynein heavy chain 7, axonemal [K10408]
* DNAH9 (120865970): dynein heavy chain 9, axonemal isoform X1 [K10408]
* DNAH2 (120866034): dynein heavy chain 2, axonemal [K10408]
* DNAH17 (120866809): dynein heavy chain 17, axonemal [K10408]
* DNAH12 (120867952): dynein heavy chain 12, axonemal isoform X1 [K10408]
* DNAH1 (120868357): dynein heavy chain 1, axonemal [K10408]
* DNAH8 (120870167): dynein heavy chain 8, axonemal isoform X1 [K10408]
* DNAH10 (120871018): dynein heavy chain 10, axonemal [K10408]
* DNAH3 (120875381): dynein heavy chain 3, axonemal isoform X1 [K10408]
* DNAH11 (120878065): dynein heavy chain 11, axonemal isoform X1 [K10408]
* DNAH5 (120879487): dynein heavy chain 5, axonemal [K10408]
* DNAH14 (120879859): dynein heavy chain 14, axonemal [K10408]
* 120860305: dynein intermediate chain 1, axonemal isoform X1 [K10409]
* 120866428: dynein intermediate chain 1, axonemal isoform X1 [K10409]
* DNALI1 (120856407): axonemal dynein light intermediate polypeptide 1 [K10410]
* DNAL1 (120853579): dynein light chain 1, axonemal isoform X1 [K10411]
* DNAL4 (120857658): dynein light chain 4, axonemal [K10412]
* DYNC1H1 (120875163): cytoplasmic dynein 1 heavy chain 1 [K10413]
* DYNC2H1 (120876145): cytoplasmic dynein 2 heavy chain 1 isoform X1 [K10414]
* DYNC1I2 (120854919): cytoplasmic dynein 1 intermediate chain 2 isoform X1 [K10415]
* DYNC1I1 (120877972): cytoplasmic dynein 1 intermediate chain 1 isoform X1 [K10415]
* DYNC1LI1 (120867867): cytoplasmic dynein 1 light intermediate chain 1 [K10416]
* DYNC1LI2 (120872789): cytoplasmic dynein 1 light intermediate chain 2 [K10416]
* DYNC2LI1 (120851713): cytoplasmic dynein 2 light intermediate chain 1 isoform X1 [K10417]
* 120854847: dynein light chain 1, cytoplasmic-like [K10418]
* 120854858: dynein light chain 1, cytoplasmic-like [K10418]
* 120866112: dynein light chain 1, cytoplasmic [K10418]
* DYNLL2 (120866481): dynein light chain 2, cytoplasmic [K10418]
* 120871093: dynein light chain 1, cytoplasmic-like [K10418]
* DYNLL1 (120871156): dynein light chain 1, cytoplasmic [K10418]
* 120874258: dynein light chain 1, cytoplasmic-like [K10418]
* 120879005: dynein light chain 1, cytoplasmic-like [K10418]
* 120882506: dynein light chain 1, cytoplasmic-like [K10418]
* DYNLRB1 (120868692): dynein light chain roadblock-type 1 [K10419]
* DYNLRB2 (120873255): dynein light chain roadblock-type 2 [K10419]
* DYNLT1 (120862804): dynein light chain Tctex-type 1 [K10420]
* DYNLT3 (120882339): dynein light chain Tctex-type 3 [K10420]
* DCTN2 (120857493): dynactin subunit 2 isoform X1 [K10424]
* 120860320: dynactin subunit 3 [K10425]
* 120866500: dynactin subunit 3 [K10425]
* DCTN4 (120863413): dynactin subunit 4 isoform X1 [K10426]
* DCTN5 (120876168): dynactin subunit 5 [K10427]
* 120860725: dynactin subunit 6 [K10428]
* DCTN6 (120865618): dynactin subunit 6 [K10428]
* DNAI2 (120866564): dynein intermediate chain 2, axonemal isoform X1 [K11143]
* CENPE (120861867): centromeric protein E [K11498]
* TNNC2 (120869524): troponin C, skeletal muscle isoform X1 [K12042]
* TNNI2 (120874181): troponin I, fast skeletal muscle isoform X1 [K12043]
* TNNI3 (120871909): troponin I, cardiac muscle [K12044]
* TNNT2 (120880073): troponin T, cardiac muscle isoform X1 [K12045]
* TNNT3 (120874177): troponin T, fast skeletal muscle isoform X1 [K12046]
* ACTA2 (120873791): actin, aortic smooth muscle [K12313]
* ACTC1 (120853247): actin, alpha cardiac muscle 1 [K12314]
* 120867442: actin, alpha cardiac muscle 1-like [K12314]
* ACTG2 (120851247): actin, gamma-enteric smooth muscle [K12315]
* MYO10 (120879461): unconventional myosin-X [K12559]
* MYL3 (120868174): myosin light chain 3 [K12749]
* MYL4 (120866979): myosin light chain 4 [K12750]
* MYL6B (120857441): myosin light chain 6B isoform X1 [K12751]
* MYL6 (120857443): myosin light polypeptide 6 isoform X1 [K12751]
* MYL7 (120877502): myosin regulatory light chain 2, atrial isoform isoform X1 [K12754]
* MYL9 (120868649): myosin regulatory light polypeptide 9 [K12755]
* MYL10 (120878904): myosin regulatory light chain 10 [K12756]
* 120881095: myosin regulatory light polypeptide 9 isoform X1 [K12757]
* 120881096: myosin regulatory light chain 12B [K12757]
* MYL11 (120877381): myosin regulatory light chain 2, skeletal muscle isoform isoform X1 [K12758]
* STARD9 (120853153): StAR-related lipid transfer protein 9 [K16491]
* HOOK3 (120865861): protein Hook homolog 3 isoform X1 [K16536]
* ACTR1A (120873574): alpha-centractin [K16575]
* ACTR1B (120883560): beta-centractin isoform X1 [K16575]
* ACTR10 (120852890): actin-related protein 10 [K16576]
* 120871145: BICD family-like cargo adapter [K16756]
* BICDL2 (120873922): BICD family-like cargo adapter [K16756]
* 120852500: kinesin-like protein KIF23 isoform X1 [K17387]
* 120860879: kinesin-like protein KIF23 isoform X1 [K17387]
* 120862653: LOW QUALITY PROTEIN: kinesin-like protein KIF23 [K17387]
* MYO16 (120883264): unconventional myosin-XVI [K17481]
* MYH6 (120853438): myosin-6 isoform X1 [K17751]
* 120853439: myosin-7 [K17751]
* KIF13B (120859079): kinesin-like protein KIF13B isoform X1 [K17914]
* KIF13A (120869954): kinesin-like protein KIF13A isoform X1 [K17914]
* KIF14 (120880109): kinesin-like protein KIF14 [K17915]
* KIF16B (120869156): kinesin-like protein KIF16B isoform X1 [K17916]
* KIF25 (120862690): kinesin-like protein KIF25 [K18627]
* KIF7 (120875634): kinesin-like protein KIF7 isoform X1 [K18806]
* KIF3B (120868746): kinesin-like protein KIF3B [K20196]
* KIF3C (120851592): kinesin-like protein KIF3C [K20197]
* KIF17 (120855003): kinesin-like protein KIF17 [K20198]
* MYO7B (120854055): unconventional myosin-VIIb [K21868]
* KIF21A (120857751): kinesin-like protein KIF21A isoform X1 [K24185]
* KIF21B (120880101): kinesin-like protein KIF21B isoform X1 [K24185]
* KIF27 (120866719): kinesin-like protein KIF27 isoform X1 [K24186]
* 120865973: myosin-3 isoform X1 [K24220]
* 120865974: myosin-4 [K24220]
* MYH8 (120865975): myosin-8 [K24220]
* 120865976: myosin-13 [K24220]
* 120866638: myosin-1-like [K24220]
* MYH7B (120868680): myosin-7B [K24220]
* MYH15 (120881978): myosin-15 [K24220]
* DNAI3 (120856932): dynein intermediate chain 3, axonemal [K24722]
* DNAI4 (120857023): dynein intermediate chain 4, axonemal isoform X1 [K24723]
* KIFAP3 (120880264): kinesin-associated protein 3 [K25388]
* DYNLT2 (120862979): dynein light chain Tctex-type protein 2 [K25419]
* DYNLT4 (120856244): dynein light chain Tctex-type 4 [K25420]
* DYNLT5 (120857026): dynein light chain Tctex-type 5 [K25421]
* MYO19 (120866414): unconventional myosin-XIX isoform X1 [K25838]
* KIF18B (120867007): kinesin-like protein KIF18B [K26156]
* KIF19 (120866566): kinesin-like protein KIF19 isoform X1 [K26157]
* 120882964: kinesin-like protein KIF19 [K26157]
